A KEGG organism pathway
Organism: Dickeya aquatica (Prokaryotes > Bacteria > Enterobacteria > Dickeya)
Derived from the reference map by orthology, which does not show that the pathway is active here.

Reactions
  L-Tyrosine <=> 3-(4-Hydroxyphenyl)pyruvate. L-Tyrosine + 2-Oxoglutarate <=> 3-(4-Hydroxyphenyl)pyruvate + L-Glutamate (R00734, EC 2.6.1.1, 2.6.1.57, 2.6.1.9). Catalysed by aspartate aminotransferase: aspC (DAQ1742_02792); histidinol-phosphate aminotransferase: hisC (DAQ1742_02091), DAQ1742_03585; aromatic-amino-acid transaminase: tyrB (DAQ1742_03661).
  3-(4-Hydroxyphenyl)pyruvate => Homogentisate. 3-(4-Hydroxyphenyl)pyruvate + Oxygen <=> Homogentisate + CO2 (R02521, EC 1.13.11.27). Catalysed by 4-hydroxyphenylpyruvate dioxygenase: hpd (DAQ1742_04448).
  Succinate semialdehyde => Succinate. Succinate semialdehyde + NAD+ + H2O <=> Succinate + NADH + H+ (R00713, EC 1.2.1.16). Catalysed by succinate-semialdehyde dehydrogenase / glutarate-semialdehyde dehydrogenase: DAQ1742_02509.
  Succinate semialdehyde => Succinate. Succinate semialdehyde + NADP+ + H2O <=> Succinate + NADPH + H+ (R00714, EC 1.2.1.16, 1.2.1.79). Catalysed by succinate-semialdehyde dehydrogenase / glutarate-semialdehyde dehydrogenase: DAQ1742_02509.
  (R)-3-(4-Hydroxyphenyl)lactate <=> 3-(4-Hydroxyphenyl)pyruvate. (R)-3-(4-Hydroxyphenyl)lactate + NAD+ <=> 3-(4-Hydroxyphenyl)pyruvate + NADH + H+ (R03337, EC 1.1.1.237). Catalysed by hydroxycarboxylate dehydrogenase B: DAQ1742_02832.
  (R)-3-(4-Hydroxyphenyl)lactate <=> 3-(4-Hydroxyphenyl)pyruvate. (R)-3-(4-Hydroxyphenyl)lactate + NADP+ <=> 3-(4-Hydroxyphenyl)pyruvate + NADPH + H+ (R03339, EC 1.1.1.237). Catalysed by hydroxycarboxylate dehydrogenase B: DAQ1742_02832.
  3,4-Dihydroxyphenylethyleneglycol <=> 3,4-Dihydroxymandelaldehyde. 3,4-Dihydroxyphenylethyleneglycol + NAD+ <=> 3,4-Dihydroxymandelaldehyde + NADH + H+ (R04880, EC 1.1.1.1). Catalysed by S-(hydroxymethyl)glutathione dehydrogenase / alcohol dehydrogenase: adhC (DAQ1742_02012); acetaldehyde dehydrogenase / alcohol dehydrogenase: adhE (DAQ1742_02254); alcohol dehydrogenase: yiaY (DAQ1742_02520).

Compounds on the reference map, across all species
Pyruvate; Succinate; L-Tyrosine; Fumarate; Phenol; Acetoacetate; Succinate semialdehyde; 3,4-Dihydroxy-L-phenylalanine; Tyramine; Hydroquinone; Homogentisate; L-Noradrenaline; 2,5-Dihydroxybenzoate; 4-Hydroxyphenylacetate; L-Adrenaline; 4-Coumarate; Dopaquinone; 4-Maleylacetoacetate; 3,5-Diiodo-L-tyrosine; 4-Fumarylacetoacetate; 3,4-Dihydroxyphenylacetate; 3-(4-Hydroxyphenyl)pyruvate; Maleic acid; L-Dopachrome; Thyroxine; Rosmarinate; Maleylpyruvate; N-Methyltyramine; Triiodothyronine; 3-Fumarylpyruvate; 3-Iodo-L-tyrosine; 2-Oxohept-3-enedioate; 4-Chlorophenylacetate; Dopamine; 4-Hydroxyphenylacetaldehyde; (R)-3-(4-Hydroxyphenyl)lactate; 3,4-Dihydroxyphenylacetaldehyde; 3-(3,4-Dihydroxyphenyl)pyruvate; 5-Carboxy-2-oxohept-3-enedioate; 5,6-Dihydroxyindole-2-carboxylate; 5-Carboxymethyl-2-hydroxymuconate; 3-Amino-3-(4-hydroxyphenyl)propanoate; 2-Hydroxy-5-carboxymethylmuconate semialdehyde; 4-(L-Alanin-3-yl)-2-hydroxy-cis,cis-muconate 6-semialdehyde; 5-(L-Alanin-3-yl)-2-hydroxy-cis,cis-muconate 6-semialdehyde; 4-Hydroxyphenylacetyl-CoA; 2-Hydroxy-3-(4-hydroxyphenyl)propenoate; 3,4-Dihydroxyphenylethyleneglycol; 3,4-Dihydroxymandelaldehyde; 5,6-Dihydroxyindole; Indole-5,6-quinone; 3,4-Dihydroxymandelate; 3-Methoxy-4-hydroxyphenylacetaldehyde; Homovanillate; 3-Methoxy-4-hydroxyphenylglycolaldehyde; 3-Methoxy-4-hydroxymandelate; Gentisate aldehyde; 3-Methoxytyramine; L-Metanephrine; L-Normetanephrine; 3-Hydroxyphenylacetate; 3-Methoxy-4-hydroxyphenylethyleneglycol; 4-Hydroxyphenylacetylglutamic acid; p-Hydroxyphenylacetylglycine; 2-Hydroxyhepta-2,4-dienedioate; 2-Carboxy-2,3-dihydro-5,6-dihydroxyindole; 4-Hydroxyphenylethanol; Salidroside; Stizolobate; Stizolobinate; Hordenine; 2,4-Dihydroxyhept-2-enedioate; 3,4-Dihydroxyphenylpropanoate; Cysteinyldopa; Phaeomelanin; Eumelanin; 5,6-Indolequinone-2-carboxylic acid; (R)-3-(3,4-Dihydroxyphenyl)lactate; Atromentin

Name of this pathway: Tyrosine metabolism - Dickeya aquatica
KEGG pathway daq00350
Class: Metabolism > Amino acid metabolism

Related pathways
  Citrate cycle (TCA cycle); Phenylalanine metabolism; Phenylalanine, tyrosine and tryptophan biosynthesis; Pyruvate metabolism; Dioxin degradation; Butanoate metabolism
